UDP-N-acetyl-D-glucosamine biosynthesis I in Chordaria linearis
Subsystem of 16bestgem Chordaria linearis, a genome-scale metabolic model of Chordaria linearis. It holds 3 reactions and 15 genes.

1. UTP:N-acetyl-alpha-D-glucosamine-1-phosphate uridylyltransferase (NAG1P-URIDYLTRANS-RXN)
   UTP + N-acetyl-α-D-glucosamine 1-phosphate + H+ => UDP-N-acetyl-α-D-glucosamine + diphosphate  (cytosol)
   Genes: (C_linearis_contig16_3631_1) or (C_linearis_contig55_12481_1) or (C_linearis_contig60_13318_1) or (C_linearis_contig55_12481_1 and C_linearis_contig16_3631_1) or (C_linearis_contig35_8921_1) or (C_linearis_contig82_16032_1) or (C_linearis_contig71_14759_1)

2. beta-D-Glucose 6-phosphate ketol-isomerase (PGLUCISOM-RXN)
   α-D-glucose 6-phosphate <=> β-D-fructofuranose 6-phosphate  (cytosol)
   Genes: (C_linearis_contig20_5061_1) or (C_linearis_contig2_4957_1) or (C_linearis_contig38_9451_1) or (C_linearis_contig38_9451_1 and C_linearis_contig20_5061_1) or (C_linearis_contig2_4729_1)

3. D-fructose-6-phosphate amidotransferase (L-GLN-FRUCT-6-P-AMINOTRANS-RXN)
   β-D-fructofuranose 6-phosphate + L-glutamine <=> D-glucosamine 6-phosphate + L-glutamate  (cytosol)
   Genes: (C_linearis_contig25_6288_1) or (C_linearis_contig4_9835_1) or (C_linearis_contig83_16059_1) or (C_linearis_contig21_5386_1) or (C_linearis_contig100_683_1 and C_linearis_contig83_16059_1 and C_linearis_contig4_9835_1) or (C_linearis_contig100_683_1 and C_linearis_contig83_16059_1)

Genes: C_linearis_contig25_6288_1, C_linearis_contig4_9835_1, C_linearis_contig83_16059_1, C_linearis_contig21_5386_1, C_linearis_contig100_683_1, C_linearis_contig16_3631_1, C_linearis_contig55_12481_1, C_linearis_contig60_13318_1, C_linearis_contig35_8921_1, C_linearis_contig82_16032_1, C_linearis_contig71_14759_1, C_linearis_contig20_5061_1, C_linearis_contig2_4957_1, C_linearis_contig38_9451_1, C_linearis_contig2_4729_1